FAD biosynthesis in Roseisalinus antarcticus

Class: Cofactor biosynthesis. Proteins placed by automatic annotation (unreviewed entries).

Sub-pathway: FAD from FMN
Step 1 of 1: FAD synthase (EC 2.7.7.2); riboflavin kinase (EC 2.7.1.26). Genes: ribF (ROA7023_00773, A0A1Y5RT00)
  FMN + ATP + H(+) = FAD + diphosphate [RHEA:17237]
  riboflavin + ATP = FMN + ADP + H(+) [RHEA:14357]
